Organism: Chinchilla lanigera
Source: Rat Genome Database Pathway Ontology annotations
Evidence codes: ISO sequence orthology

Genes annotated directly: ISO from SMPDB (5):
Suox, Sult2b1, Bpnt1, Chst11, Papss2

Pathway: sulfite oxidase deficiency pathway
An autosomal recessive inherited condition resulting from alteration in sulfur metabolism. It exhibits severe neurological symptoms in the neonatal period and is possibly fatal.
Identifier: PW:0001647
Synonyms: isolated sulfite oxidase deficiency pathway; sulfocysteinuria pathway
Parent terms: is a inborn error of amino acid metabolism pathway
